# RNA processing > organelle machineries > RNA editing > mitochondrial RNA editing > MEF9 RNA editing factor

Organism: Arabidopsis thaliana
Source: MapMan bin assignment (Mercator4 X4, Ensembl Plants 39)

Genes assigned to this bin (1):
- MEF9 (mitochondrial editing factor 9)

Identifier: 16.10.3.3.6
Parent bin: RNA processing > organelle machineries > RNA editing > mitochondrial RNA editing
